# Insulin signaling pathway - Pelodiscus sinensis (Chinese soft-shelled turtle)
KEGG pathway pss04910
Organism: Pelodiscus sinensis (Chinese soft-shelled turtle) (Eukaryotes > Animals > Reptiles > Testudines)
Derived from the reference map by orthology, which does not show that the pathway is active here.
Class: Organismal Systems > Endocrine system

## Interactions and regulation (reference wiring, genes placed by orthology)
Key: -> activation, -| inhibition, => induced expression, =| repressed expression, --- binding, -+- dissociation, ..> indirect effect, -/- lost interaction, ... state change.
RAPGEF1 --- CBL/CBLB
RAPGEF1 -> RHOQ
CRKL/CRK/102456320 [CRK] -> RHOQ
EXOC7 --- RHOQ
EXOC7 ..> SLC2A4
SLC2A4 is linked to D-Glucose (relation type not given)
TRIP10 --- RHOQ
TRIP10 ..> SLC2A4
SOCS1 group (SOCS1, SOCS2, SOCS3, SOCS4, 102460336 [SOCS1], 102447309 [SOCS2], 142825590 [SOCS3]) -| INSR (dephosphorylation)
INSR -> SH2B2; CBL/CBLB; SHC2/SHC3/SHC4; IRS1/IRS4 (phosphorylation)
SH2B2 -> CBL/CBLB (inhibition)
IRS1/IRS4 -> GRB2; PIK3CA group (PIK3CA, PIK3CD, PIK3CB, PIK3R1, PIK3R3, PIK3R2, 102462482 [PIK3CA_B_D])
PIK3CA group -> PRKCZ/PRKCI; PDPK1; the complex of RPTOR + MTOR via Phosphatidylinositol-3,4,5-trisphosphate
PRKCZ/PRKCI -> SLC2A4 (indirect effect)
PRKCZ/PRKCI ..> SREBF1
SREBF1 -> ACACA/ACACB; FASN; PKLR; HK1 group (HK1, GCK, 102447192 [HK], 102451581 [HK]) (indirect effect)
PDPK1 -> AKT3/AKT1/AKT2; RPS6KB1/RPS6KB2 (phosphorylation)
PDPK1 -> PRKCZ/PRKCI (phosphorylation)
AKT3/AKT1/AKT2 -> PDE3B; the complex of RPTOR + MTOR (phosphorylation)
AKT3/AKT1/AKT2 -| FOXO1; GSK3B; BAD; TSC2 (phosphorylation)
AKT3/AKT1/AKT2 ..> PPP1CC group (PPP1CC, PPP1CA, PPP1CB, PPP1R3A, PPP1R3B, PPP1R3D, PPP1R3C, 102449920 [PPP1C], 102451702 [PPP1R3]); SLC2A4
GSK3B -| GYS2/GYS1 (phosphorylation)
GYS2/GYS1 -> Starch
FOXO1 -+- PPARGC1A
FOXO1 => G6PC2 group (G6PC2, G6PC3, 102443751 [G6PC], 102443987 [G6PC]); FBP1/102445123 [FBP]; PCK1/106731579 [pckA]
PPP1CC group -| PHKG2 group (PHKG2, PHKG1, CALML4, CALM3, CALM2, CALML3, CALML6, CALM1, PHKA1, PHKB, PHKA2, 102452499 [CALM], 102458420 [CALM]) (dephosphorylation)
PPP1CC group -> GYS2/GYS1 (dephosphorylation)
PHKG2 group -> PYGM/PYGL (phosphorylation)
PYGM/PYGL -| Starch
PDE3B -| 3',5'-Cyclic AMP
3',5'-Cyclic AMP -> PRKACB group (PRKACB, PRKACA, PRKAR1A, PRKAR2A, PRKAR1B, PRKAR2B)
the complex of RPTOR + MTOR -> RPS6KB1/RPS6KB2 (phosphorylation)
the complex of RPTOR + MTOR -| EIF4EBP1 (phosphorylation)
EIF4EBP1 -| EIF4E2/EIF4E
RPS6KB1/RPS6KB2 -> RPS6
GRB2 -> SOS1/SOS2
SOS1/SOS2 -> HRAS group (HRAS, KRAS, NRAS, 102447251 [KRAS])
HRAS group -> BRAF/RAF1
BRAF/RAF1 -> MAP2K1/MAP2K2 (phosphorylation)
MAP2K1/MAP2K2 -> MAPK1/MAPK3 (phosphorylation)
MAPK1/MAPK3 -> MKNK1/MKNK2 (phosphorylation)
MKNK1/MKNK2 -> EIF4E2/EIF4E (phosphorylation)
SHC2/SHC3/SHC4 -> GRB2
PTPN1 -| INSR; IRS1/IRS4 (dephosphorylation)
INPPL1/102448772 [SHIP2] -| Phosphatidylinositol-3,4,5-trisphosphate
INPP5A -| Phosphatidylinositol-3,4,5-trisphosphate
PRKAA1 group (PRKAA1, PRKAA2, PRKAB2, PRKAB1, PRKAG2, PRKAG1, PRKAG3) -| ACACA/ACACB (phosphorylation)
INS -> INSR
MAPK9/MAPK8/MAPK10 -| IRS1/IRS4 (phosphorylation)
IKBKB -| IRS1/IRS4 (phosphorylation)
the complex of TSC2 + TSC1 -| RHEB
RHEB -> the complex of RPTOR + MTOR

## Genes
FASN (102458578): fatty acid synthase [K00665; EC 2.3.1.85]
PYGM (102444403): glycogen phosphorylase, muscle form [K00688; EC 2.4.1.1]
PYGL (102462331): glycogen phosphorylase, liver form isoform X1 [K00688; EC 2.4.1.1]
GYS2 (102449457): glycogen [starch] synthase, liver isoform X1 [K00693; EC 2.4.1.11]
GYS1 (102462946): glycogen [starch] synthase, muscle [K00693; EC 2.4.1.11]
102447192: hexokinase-2 [K00844; EC 2.7.1.1]
HK1 (102451343): hexokinase-1 [K00844; EC 2.7.1.1]
102451581: putative hexokinase HKDC1 [K00844; EC 2.7.1.1]
PHKG2 (102445349): phosphorylase b kinase gamma catalytic chain, liver/testis isoform [K00871; EC 2.7.11.19]
PHKG1 (102455436): phosphorylase b kinase gamma catalytic chain, skeletal muscle/heart isoform [K00871; EC 2.7.11.19]
PIK3CA (102448624): LOW QUALITY PROTEIN: phosphatidylinositol 4,5-bisphosphate 3-kinase catalytic subunit alpha isoform [K00922; EC 2.7.1.153]
PIK3CD (102459577): phosphatidylinositol 4,5-bisphosphate 3-kinase catalytic subunit delta isoform [K00922; EC 2.7.1.153]
PIK3CB (102461096): phosphatidylinositol 4,5-bisphosphate 3-kinase catalytic subunit beta isoform isoform X1 [K00922; EC 2.7.1.153]
102462482: phosphatidylinositol 4,5-bisphosphate 3-kinase catalytic subunit alpha isoform-like [K00922; EC 2.7.1.153]
102443751: glucose-6-phosphatase-like [K01084; EC 3.1.3.9]
102443987: glucose-6-phosphatase [K01084; EC 3.1.3.9]
G6PC2 (102461034): glucose-6-phosphatase 2 [K01084; EC 3.1.3.9]
G6PC3 (106731647): glucose-6-phosphatase 3 [K01084; EC 3.1.3.9]
INPP5A (102447470): type I inositol 1,4,5-trisphosphate 5-phosphatase [K01106; EC 3.1.3.56]
PCK1 (102462679): phosphoenolpyruvate carboxykinase, cytosolic [GTP] isoform X1 [K01596; EC 4.1.1.32]
106731579: LOW QUALITY PROTEIN: phosphoenolpyruvate carboxykinase [GTP], mitochondrial-like [K01596; EC 4.1.1.32]
ACACB (102461239): acetyl-CoA carboxylase 2 [K01946; EC 6.4.1.2, 6.3.4.14, 2.1.3.15]
BAD (102450183): bcl2-associated agonist of cell death [K02158]
CALML4 (102452008): calmodulin-like protein 4 isoform X1 [K02183]
102452499: calmodulin isoform X2 [K02183]
CALM3 (102454393): calmodulin-3 [K02183]
CALM2 (102456219): calmodulin-2 isoform X1 [K02183]
CALM2 (102456795): calmodulin-2 isoform X1 [K02183]
102458420: neo-calmodulin-like [K02183]
CALML3 (102459065): calmodulin-like protein 3 [K02183]
CALML6 (102462006): calmodulin-like protein 6 isoform X1 [K02183]
CALM1 (102462265): calmodulin-1 [K02183]
PIK3R1 (102449585): phosphatidylinositol 3-kinase regulatory subunit alpha isoform X1 [K02649]
PIK3R3 (102457516): phosphatidylinositol 3-kinase regulatory subunit gamma [K02649]
PIK3R2 (102462122): phosphoinositide-3-kinase regulatory subunit alpha/beta/delta [K02649]
HRAS (102457627): GTPase HRas isoform X1 [K02833]
RPS6 (102451367): small subunit ribosomal protein S6e [K02991]
GSK3B (102461748): glycogen synthase kinase-3 beta isoform X1 [K03083; EC 2.7.11.26]
SOS1 (102453319): son of sevenless homolog 1 [K03099]
SOS2 (102458741): son of sevenless homolog 2 [K03099]
EIF4E2 (102453806): translation initiation factor 4E [K03259]
EIF4E (102463179): translation initiation factor 4E [K03259]
102445123: fructose-1,6-bisphosphatase isozyme 2 [K03841; EC 3.1.3.11]
FBP1 (102447388): fructose-1,6-bisphosphatase 1 [K03841; EC 3.1.3.11]
PRKACB (102454969): cAMP-dependent protein kinase catalytic subunit beta isoform X1 [K04345; EC 2.7.11.11]
PRKACA (102458631): cAMP-dependent protein kinase catalytic subunit alpha isoform X2 [K04345; EC 2.7.11.11]
GRB2 (102463609): growth factor receptor-bound protein 2 [K04364]
BRAF (102448997): serine/threonine-protein kinase B-raf isoform X3 [K04365; EC 2.7.11.1]
RAF1 (102458748): RAF proto-oncogene serine/threonine-protein kinase isoform X1 [K04366; EC 2.7.11.1]
MAP2K1 (102443595): dual specificity mitogen-activated protein kinase kinase 1 isoform X1 [K04368; EC 2.7.12.2]
MAP2K2 (102457075): dual specificity mitogen-activated protein kinase kinase 2 [K04369; EC 2.7.12.2]
MAPK1 (102453948): mitogen-activated protein kinase 1 [K04371; EC 2.7.11.24]
MAPK3 (142825561): mitogen-activated protein kinase 3 [K04371; EC 2.7.11.24]
MKNK1 (102454088): MAP kinase-interacting serine/threonine-protein kinase 1 isoform X1 [K04372; EC 2.7.11.1]
MKNK2 (102456802): MAP kinase-interacting serine/threonine-protein kinase 2 isoform X1 [K04372; EC 2.7.11.1]
CRKL (102445892): crk-like protein [K04438]
102456320: C-crk adapter molecule crk [K04438]
CRK (102457830): adapter molecule crk isoform X1 [K04438]
MAPK9 (102453224): mitogen-activated protein kinase 9 isoform X1 [K04440; EC 2.7.11.24]
MAPK8 (102459702): mitogen-activated protein kinase 8 isoform X1 [K04440; EC 2.7.11.24]
MAPK10 (102460734): mitogen-activated protein kinase 10 isoform X1 [K04440; EC 2.7.11.24]
AKT3 (102448379): RAC-gamma serine/threonine-protein kinase isoform X1 [K04456; EC 2.7.11.1]
AKT1 (102453850): RAC-alpha serine/threonine-protein kinase [K04456; EC 2.7.11.1]
AKT2 (106732780): RAC-beta serine/threonine-protein kinase [K04456; EC 2.7.11.1]
INS (102445198): insulin [K04526]
INSR (102459083): insulin receptor isoform X1 [K04527; EC 2.7.10.1]
RPS6KB1 (102458972): ribosomal protein S6 kinase beta-1 [K04688; EC 2.7.11.1]
RPS6KB2 (102460281): ribosomal protein S6 kinase beta-2 isoform X1 [K04688; EC 2.7.11.1]
SOCS1 (102443510): suppressor of cytokine signaling 1 [K04694]
102460336: suppressor of cytokine signaling 1-like [K04694]
102447309: suppressor of cytokine signaling 2-like [K04695]
SOCS2 (102453265): suppressor of cytokine signaling 2 [K04695]
SOCS3 (102446993): suppressor of cytokine signaling 3 [K04696]
142825590: suppressor of cytokine signaling 3 [K04696]
SOCS4 (102453072): suppressor of cytokine signaling 4 [K04697]
CBL (102450818): LOW QUALITY PROTEIN: E3 ubiquitin-protein ligase CBL [K04707; EC 2.3.2.27]
PRKAR1A (102449077): cAMP-dependent protein kinase regulator [K04739]
PRKAR2A (102452401): cAMP-dependent protein kinase regulator [K04739]
PRKAR1B (102453364): cAMP-dependent protein kinase regulator [K04739]
PRKAR2B (102455313): cAMP-dependent protein kinase regulator [K04739]
PTPN1 (102445513): tyrosine-protein phosphatase non-receptor type 1 isoform X2 [K05696; EC 3.1.3.48]
PRKCI (102459560): protein kinase C iota type isoform X1 [K06069; EC 2.7.11.13]
102449920: serine/threonine-protein phosphatase PP1-gamma catalytic subunit B [K06269; EC 3.1.3.16]
PPP1CC (102450584): serine/threonine-protein phosphatase PP1-gamma catalytic subunit [K06269; EC 3.1.3.16]
PPP1CA (102463695): serine/threonine-protein phosphatase PP1-alpha catalytic subunit [K06269; EC 3.1.3.16]
PPP1CB (102463789): serine/threonine-protein phosphatase PP1-beta catalytic subunit isoform X1 [K06269; EC 3.1.3.16]
PDPK1 (102460679): 3-phosphoinositide-dependent protein kinase 1 isoform X1 [K06276; EC 2.7.11.1]
RAPGEF1 (102462283): Rap guanine nucleotide exchange factor 1 [K06277]
IRS4 (102457842): insulin receptor substrate 2 [K07187]
PPP1R3A (102443742): protein phosphatase 1 regulatory subunit 3A/B/C/D/E [K07189]
PPP1R3B (102447129): protein phosphatase 1 regulatory subunit 3A/B/C/D/E [K07189]
PPP1R3D (102448261): protein phosphatase 1 regulatory subunit 3A/B/C/D/E [K07189]
102451702: protein phosphatase 1 regulatory subunit 3A/B/C/D/E [K07189]
PPP1R3C (102457434): protein phosphatase 1 regulatory subunit 3A/B/C/D/E [K07189]
PHKA1 (102446932): phosphorylase kinase alpha/beta subunit [K07190]
PHKB (102456206): phosphorylase kinase alpha/beta subunit [K07190]
PHKA2 (102461514): phosphorylase kinase alpha/beta subunit [K07190]
SLC2A4 (102445527): MFS transporter, SP family, solute carrier family 2 (facilitated glucose transporter), member 4 [K07191]
FLOT2 (102461176): flotillin-2 isoform X1 [K07192]
FLOT1 (112546116): flotillin-1 [K07192]
SH2B2 (102457660): SH2B adapter protein 2 [K07193]
RHOQ (102454228): rho-related GTP-binding protein RhoQ isoform X1 [K07194]
EXOC7 (102450302): exocyst complex component 7 isoform X1 [K07195]
TRIP10 (102457880): cdc42-interacting protein 4 [K07196]
SREBF1 (102454387): LOW QUALITY PROTEIN: sterol regulatory element-binding protein 1 [K07197]
PRKAA1 (102444277): 5'-AMP-activated protein kinase catalytic subunit alpha-1 isoform X1 [K07198; EC 2.7.11.31]
PRKAA2 (102459596): 5'-AMP-activated protein kinase catalytic subunit alpha-2 isoform X1 [K07198; EC 2.7.11.31]
PRKAB2 (102458779): 5'-AMP-activated protein kinase, regulatory beta subunit [K07199]
PRKAB1 (102462692): 5'-AMP-activated protein kinase, regulatory beta subunit [K07199]
PRKAG2 (102462081): 5'-AMP-activated protein kinase, regulatory gamma subunit [K07200]
PRKAG1 (142818933): 5'-AMP-activated protein kinase, regulatory gamma subunit [K07200]
PRKAG3 (142830128): 5'-AMP-activated protein kinase, regulatory gamma subunit [K07200]
FOXO1 (102449767): LOW QUALITY PROTEIN: forkhead box protein O1 [K07201]
PPARGC1A (102444190): peroxisome proliferator-activated receptor gamma coactivator 1-alpha isoform X1 [K07202]
MTOR (102451030): serine/threonine-protein kinase mTOR isoform X1 [K07203; EC 2.7.11.1]
RPTOR (102450550): regulatory-associated protein of mTOR isoform X3 [K07204]
EIF4EBP1 (102459901): eukaryotic translation initiation factor 4E-binding protein 1 [K07205]
TSC1 (102453047): hamartin isoform X2 [K07206]
TSC2 (102448020): LOW QUALITY PROTEIN: tuberin [K07207]
RHEB (102461522): GTP-binding protein Rheb isoform X1 [K07208]
IKBKB (102454676): inhibitor of nuclear factor kappa-B kinase subunit beta [K07209; EC 2.7.11.10]
102447251: LOW QUALITY PROTEIN: GTPase KRas-like [K07827]
KRAS (102450646): GTPase KRas isoform X4 [K07827]
NRAS (102447991): GTPase NRas [K07828]
ACACA (102453486): acetyl-CoA carboxylase 1 isoform X2 [K11262; EC 6.4.1.2, 6.3.4.14, 2.1.3.15]
PKLR (142819737): pyruvate kinase isozymes R/L [K12406; EC 2.7.1.40]
GCK (102457711): glucokinase [K12407; EC 2.7.1.2]
PDE3B (102462190): cGMP-inhibited 3',5'-cyclic phosphodiesterase B isoform X1 [K13296; EC 3.1.4.17]
INPPL1 (102448035): phosphatidylinositol 3,4,5-trisphosphate 5-phosphatase 2 [K15909; EC 3.1.3.86]
102448772: LOW QUALITY PROTEIN: phosphatidylinositol 3,4,5-trisphosphate 5-phosphatase 2-like [K15909; EC 3.1.3.86]
IRS1 (102443394): insulin receptor substrate 1 [K16172]
SHC2 (102462610): SHC-transforming protein 2 [K17447]
SHC3 (102449148): SHC-transforming protein 3 [K17448]
SHC4 (102455357): SHC-transforming protein 4 [K17449]
TBC1D4 (102451644): LOW QUALITY PROTEIN: TBC1 domain family member 4 [K17902]
PRKCZ (102463465): protein kinase C zeta type isoform X1 [K18952; EC 2.7.11.13]
CBLB (102454526): E3 ubiquitin-protein ligase CBL-B isoform X1 [K22517; EC 2.3.2.27]
